MapMan bin: Solute transport > carrier-mediated transport > APC-type transporter superfamily > potassium cation transporter *(HAK/KUP/KT)
Species: Solanum tuberosum
Database: MapMan bin assignment (Mercator4 v7, UniTato)
Identifier: 24.2.3.11
Parent bin: Solute transport > carrier-mediated transport > APC-type transporter superfamily

Genes assigned to this bin (24):
- Soltu.DM.12G020180
- Soltu.DM.02G032740
- Soltu.DM.04G012990
- Soltu.DM.10G012770
- Soltu.DM.01G044390
- Soltu.DM.04G004120
- Soltu.DM.12G023020
- Soltu.DM.04G004220
- Soltu.DM.06G013620
- Soltu.DM.03G019580
- Soltu.DM.06G010960
- Soltu.DM.02G011430
- Soltu.DM.04G013040
- Soltu.DM.08G006250
- Soltu.DM.12G023010
- Soltu.DM.02G003540
- Soltu.DM.09G023190
- Soltu.DM.12G023000
- Soltu.DM.12G003840
- Soltu.DM.09G023160
- Soltu.DM.09G023170
- Soltu.DM.05G008070
- Soltu.DM.05G008080
- Soltu.DM.04G004170
